Lysine biosynthesis in Xenorhabdus poinarii G6
Subsystem of KBase model GCF_000968175.1, a genome-scale metabolic model of Xenorhabdus poinarii G6. It holds 8 reactions and 5 genes.
The model file names no subsystems; reactions are grouped by the subsystem or pathway that their identifiers have in BiGG, VMH, KEGG or MetaCyc, so a group may be only a fragment of its pathway.

1. rxn03012 (rxn03012_c0), EC 3.5.99.-
   L-2-Amino-6-oxopimelate → H2O + H+ + tetrahydrodipicolinate  (cytosol)

2. Succinyl-CoA:2,3,4,5-tetrahydropyridine-2,6-dicarboxylate N-succinyltransferase (rxn03031_c0), EC 2.3.1.117
   CoA + N-Succinyl-L-2-amino-6-oxopimelate → H2O + Succinyl-CoA + tetrahydrodipicolinate  (cytosol)
   Genes: XPG1_RS13385

3. N-Succinyl-LL-2,6-diaminoheptanedioate amidohydrolase (rxn01973_c0), EC 3.5.1.18
   H2O + N-Succinyl-L-2,6-diaminopimelate ⇌ Succinate + LL-2,6-Diaminopimelate  (cytosol)
   Genes: XPG1_RS06660

4. LL-2,6-Diaminoheptanedioate 2-epimerase (rxn01974_c0), EC 5.1.1.7
   LL-2,6-Diaminopimelate ⇌ meso-2,6-Diaminopimelate  (cytosol)
   Genes: XPG1_RS15660

5. UDP-N-acetylmuramoyl-L-alanyl-D-glutamate:(L)-meso-2,6-diaminoheptanedioate gamma-ligase (ADP-forming) (rxn02011_c0), EC 6.3.2.13
   ATP + meso-2,6-Diaminopimelate + UDP-N-acetylmuramoyl-L-alanyl-D-glutamate → ADP + Phosphate + H+ + UDP-N-acetylmuramoyl-L-alanyl-D-gamma-glutamyl-meso-2-6-diaminopimelate  (cytosol)
   Genes: XPG1_RS03040

6. UDP-N-acetylmuramoyl-L-alanyl-D-glutamyl-meso-2,6-diaminoheptanedioate:D-alanyl-D-alanine ligase(ADP-forming) (rxn03164_c0), EC 6.3.2.10, 6.3.2.15
   ATP + Ala-Ala + UDP-N-acetylmuramoyl-L-alanyl-D-gamma-glutamyl-meso-2-6-diaminopimelate → ADP + Phosphate + H+ + UDP-N-acetylmuramoyl-L-alanyl-D-glutamyl-6-carboxy-L-lysyl-D-alanyl- D-alanine  (cytosol)

7. meso-2,6-diaminoheptanedioate carboxy-lyase (L-lysine-forming) (rxn00313_c0), EC 4.1.1.20
   H+ + meso-2,6-Diaminopimelate → CO2 + L-Lysine  (cytosol)
   Genes: XPG1_RS11370

8. 2,3,4,5-Tetrahydrodipicolinate:NADP+ oxidoreductase (rxn02929_c0), EC 1.3.1.26
   NADPH + H+ + Dihydrodipicolinate → NADP + tetrahydrodipicolinate  (cytosol)

Genes: XPG1_RS15660, XPG1_RS03040, XPG1_RS11370, XPG1_RS13385, XPG1_RS06660